Pathway: Glycerolipid metabolism - Bombus affinis (rusty patched bumble bee)
KEGG pathway baff00561
Organism: Bombus affinis (rusty patched bumble bee) (Eukaryotes > Animals > Insects > Hymenoptera)
Derived from the reference map by orthology, which does not show that the pathway is active here.
Class: Metabolism > Lipid metabolism

Triacylglycerol biosynthesis (module M00089, complete in this genome):
(1) sn-Glycerol 3-phosphate => 1-Acyl-sn-glycerol 3-phosphate. sn-Glycerol 3-phosphate + Acyl-CoA <=> 1-Acyl-sn-glycerol 3-phosphate + CoA (R00851, EC 2.3.1.15). Catalysed by glycerol-3-phosphate O-acyltransferase 1/2: mino (126924169); glycerol-3-phosphate O-acyltransferase 3/4: Gpat4 (126924290).
(2) 1-Acyl-sn-glycerol 3-phosphate => Phosphatidate. Phosphatidate + CoA <=> 1-Acyl-sn-glycerol 3-phosphate + Acyl-CoA (R02241, EC 2.3.1.51). Catalysed by lysophosphatidate acyltransferase: Agpat1 (126916253); lysocardiolipin and lysophospholipid acyltransferase: 126915598; lysophospholipid acyltransferase 1/2: oys (126915505); lysophosphatidic acid acyltransferase / lysophosphatidylinositol acyltransferase: 126922151.
(3) Phosphatidate => 1,2-Diacyl-sn-glycerol. Phosphatidate + H2O <=> 1,2-Diacyl-sn-glycerol + Orthophosphate (R02239, EC 3.1.3.4). Catalysed by phospholipid phosphatase: 126916816, wun (126917933); phosphatidate phosphatase LPIN: Lpin (126928781); diacylglycerol diphosphate phosphatase / phosphatidate phosphatase: 126924186.
(4) 1,2-Diacyl-sn-glycerol => Triacylglycerol. Triacylglycerol + CoA <=> 1,2-Diacyl-sn-glycerol + Acyl-CoA (R02251, EC 2.3.1.20). Catalysed by diacylglycerol O-acyltransferase 1: mdy (126922493).

Acylglycerol degradation (module M00098, complete in this genome):
(1) Triacylglycerol => 1,2-Diacyl-sn-glycerol. Triacylglycerol + H2O <=> 1,2-Diacyl-sn-glycerol + Fatty acid (R02250, EC 3.1.1.3). Catalysed by pancreatic triacylglycerol lipase: 126921107, 126925401, 126925552; pancreatic lipase-related protein 1: 126915893; patatin-like phospholipase domain-containing protein 2: bmm (126915727).
(2) 1,2-Diacyl-sn-glycerol => 1-Acylglycerol. 1,2-Diacyl-sn-glycerol + H2O <=> 1-Acylglycerol + Fatty acid (R02687, EC 3.1.1.3). Catalysed by pancreatic triacylglycerol lipase: 126921107, 126925401, 126925552; pancreatic lipase-related protein 1: 126915893; patatin-like phospholipase domain-containing protein 2: bmm.
(3) 1-Acylglycerol => Glycerol. 1-Acylglycerol + H2O <=> Glycerol + Fatty acid (R01351, EC 3.1.1.23). Catalysed by abhydrolase domain-containing protein 16A: 126913785.

Further reactions:
  Glycerol => sn-Glycerol 3-phosphate. ATP + Glycerol <=> ADP + sn-Glycerol 3-phosphate (R00847, EC 2.7.1.30). Catalysed by glycerol kinase: Gk1 (126916497), Gk2 (126919232), 126922507, 126923701.
  1-Acylglycerol => 1-Acyl-sn-glycerol 3-phosphate. ATP + 1-Acylglycerol <=> ADP + 1-Acyl-sn-glycerol 3-phosphate (R02757, EC 2.7.1.94). Catalysed by acylglycerol kinase: Mulk (126914057).
  1-Acylglycerol => 1,2-Diacyl-sn-glycerol. Acyl-CoA + 1-Acylglycerol <=> CoA + 1,2-Diacyl-sn-glycerol (R03755, EC 2.3.1.22). Catalysed by 2-acylglycerol O-acyltransferase 1: 126914352, 126914353, 126914354, 126914355; DGAT1/2-independent enzyme synthesizing storage lipids: 126915878.
  1,2-Diacyl-sn-glycerol => Phosphatidate. ATP + 1,2-Diacyl-sn-glycerol <=> ADP + Phosphatidate (R02240, EC 2.7.1.107). Catalysed by diacylglycerol kinase (ATP): 126914002, rdgA (126915496), Dgk (126919377), Dgkepsilon (126923189), 126924406.
  1-Acylglycerol => 1,2-Diacyl-sn-glycerol. 2,3-Dehydroacyl-CoA + 1-Acylglycerol <=> CoA + 1,2-Diacyl-sn-glycerol (R03756, EC 2.3.1.22). Catalysed by 2-acylglycerol O-acyltransferase 1: 126914352, 126914353, 126914354, 126914355; DGAT1/2-independent enzyme synthesizing storage lipids: 126915878.
  Glycerone => Glycerone phosphate. ATP + Glycerone <=> ADP + Glycerone phosphate (R01011, EC 2.7.1.29). Catalysed by triose/dihydroxyacetone kinase / FAD-AMP lyase (cyclizing): 126916144.
  Glycerol <=> D-Glyceraldehyde. Glycerol + NAD+ <=> D-Glyceraldehyde + NADH + H+ (R01036, EC 1.1.1.21). Catalysed by aldehyde reductase: 126924293, 126924294, 126924295, 126924296.
  D-Glyceraldehyde <=> D-Glycerate. D-Glyceraldehyde + NAD+ + H2O <=> D-Glycerate + NADH + H+ (R01752, EC 1.2.1.3). Catalysed by aldehyde dehydrogenase (NAD+): Aldh (126925020), 126926608; aldehyde dehydrogenase family 7 member A1: Aldh7A1 (126920435).
  D-Glycerate => 2-Phospho-D-glycerate. D-Glycerate + ATP <=> 2-Phospho-D-glycerate + ADP (R08572, EC 2.7.1.165). Catalysed by glycerate 2-kinase: 126916598, 126920479.
  Glycerol <=> D-Glyceraldehyde. Glycerol + NADP+ <=> D-Glyceraldehyde + NADPH + H+ (R01041, EC 1.1.1.2, 1.1.1.21). Catalysed by alcohol dehydrogenase (NADP+): 126922262, 126923601; aldehyde reductase: 126924293, 126924294, 126924295, 126924296.

Modules complete in this genome:
  Acylglycerol degradation (M00098)
  Triacylglycerol biosynthesis (M00089)
